Glutathione metabolism - Microbulbifer bruguierae
KEGG pathway mbrg00480
Organism: Microbulbifer bruguierae (Prokaryotes > Bacteria > other Gammaproteobacteria > Microbulbifer)
The steps and any description are KEGG's general ones. This genome's genes are matched to them by orthology.
Class: Metabolism > Metabolism of other amino acids

Glutathione biosynthesis, glutamate => glutathione (module M00118, complete in this genome)
1) L-Glutamate => gamma-L-Glutamyl-L-cysteine. ATP + L-Glutamate + L-Cysteine <=> ADP + Orthophosphate + gamma-L-Glutamyl-L-cysteine (R00894, EC 6.3.2.2). Catalysed by glutamate---cysteine ligase: gshA (PVT68_12065).
2) gamma-L-Glutamyl-L-cysteine => Glutathione. ATP + gamma-L-Glutamyl-L-cysteine + Glycine <=> ADP + Orthophosphate + Glutathione (R00497, EC 6.3.2.3). Catalysed by glutathione synthase: gshB (PVT68_10020).

Further reactions
* 5-Oxoproline => L-Glutamate. ATP + 5-Oxoproline + 2 H2O <=> ADP + Orthophosphate + L-Glutamate (R00251, EC 3.5.2.9). Catalysed by 5-oxoprolinase (ATP-hydrolysing) subunit A: pxpA (PVT68_08090); 5-oxoprolinase (ATP-hydrolysing) subunit C: PVT68_08100.
* NADPH + Glutathione disulfide => NADP+ + Glutathione. 2 Glutathione + NADP+ <=> Glutathione disulfide + NADPH + H+ (R00115, EC 1.8.1.7). Catalysed by glutathione reductase (NADPH): gorA (PVT68_03570).
* Glutathione => Glutathione disulfide. Hydrogen peroxide + 2 Glutathione <=> Glutathione disulfide + 2 H2O (R00274, EC 1.11.1.9). Catalysed by glutathione peroxidase: PVT68_07690.
* Glutathione => Cys-Gly + L-Glutamate. Glutathione + H2O <=> Cys-Gly + L-Glutamate (R00494, EC 3.4.19.13). Catalysed by gamma-glutamyltranspeptidase / glutathione hydrolase: ggt (PVT68_04775), ggt (PVT68_11970).
* Cys-Gly => Glycine + L-Cysteine. Cys-Gly + H2O <=> L-Cysteine + Glycine (R00899, EC 3.4.11.1, 3.4.11.2, 3.4.11.23, 3.4.13.-). Catalysed by leucyl aminopeptidase: PVT68_04350; aminopeptidase N: pepN (PVT68_04770); dipeptidase D: PVT68_00185; PepB aminopeptidase: pepB (PVT68_13330).
* Glutathione + L-Amino acid => (5-L-Glutamyl)-L-amino acid + Cys-Gly. Glutathione + L-Amino acid <=> Cys-Gly + (5-L-Glutamyl)-L-amino acid (R01262, EC 2.3.2.2). Catalysed by gamma-glutamyltranspeptidase / glutathione hydrolase: ggt.
* RX + Glutathione => R-S-Glutathione. RX + Glutathione <=> Halide + R-S-Glutathione (R03522, EC 2.5.1.18). Catalysed by glutathione S-transferase: PVT68_14100, PVT68_00900, PVT68_03320, gstA (PVT68_11570), PVT68_12245.
* R-S-Glutathione => R-S-Cysteinylglycine + L-Glutamate. R-S-Glutathione + H2O <=> R-S-Cysteinylglycine + L-Glutamate (R03916, EC 2.3.2.2). Catalysed by gamma-glutamyltranspeptidase / glutathione hydrolase: ggt.
* R-S-Cysteinylglycine => S-Substituted L-cysteine + Glycine. R-S-Cysteinylglycine + H2O <=> S-Substituted L-cysteine + Glycine (R04951, EC 3.4.11.1, 3.4.11.2, 3.4.11.23, 3.4.13.-). Catalysed by leucyl aminopeptidase: PVT68_04350; aminopeptidase N: pepN; dipeptidase D: PVT68_00185; PepB aminopeptidase: pepB.
* NADP+ => NADPH. Isocitrate + NADP+ <=> 2-Oxoglutarate + CO2 + NADPH + H+ (R00267, EC 1.1.1.42). Catalysed by isocitrate dehydrogenase: icd (PVT68_01910).
* NADP+ => NADPH. 6-Phospho-D-gluconate + NADP+ <=> D-Ribulose 5-phosphate + CO2 + NADPH + H+ (R01528, EC 1.1.1.44). Catalysed by 6-phosphogluconate dehydrogenase: gndA (PVT68_00165).
* NADP+ => NADPH. beta-D-Glucose 6-phosphate + NADP+ <=> D-Glucono-1,5-lactone 6-phosphate + NADPH + H+ (R02736, EC 1.1.1.363, 1.1.1.49). Catalysed by glucose-6-phosphate 1-dehydrogenase: zwf (PVT68_16900).

Modules complete in this genome
* Glutathione biosynthesis, glutamate => glutathione (M00118)
